Photosynthesis > photophosphorylation > photosystem II > photosynthetic acclimation > regulatory phosphorylation > protein kinase (STN8)
Oryza alta, MapMan bin assignment (PLAZA 5.0)

Identifier: 1.1.1.5.1.2
Parent bin: Photosynthesis > photophosphorylation > photosystem II > photosynthetic acclimation > regulatory phosphorylation

Genes assigned to this bin (2):
- GWHGAZTO035407
- GWHGAZTO084324
